UMP biosynthesis via salvage pathway in Undibacter mobilis

Class: Pyrimidine metabolism. Proteins placed by automatic annotation (unreviewed entries).

Sub-pathway: UMP from uracil
Step 1 of 1: uracil phosphoribosyltransferase (EC 2.4.2.9). Genes: upp (DXH78_16060, A0A371B3L5)
  UMP + diphosphate = 5-phospho-alpha-D-ribose 1-diphosphate + uracil [RHEA:13017]
